A KEGG organism pathway
Organism: Polaribacter haliotis (Prokaryotes > Bacteria > Bacteroidota > Polaribacter)
Genes are placed on KEGG's reference pathway by orthology. The organism may not use every step.

Reaction sequence 1 (genes listed for only part of it):
(1) GTP => Formamidopyrimidine nucleoside triphosphate. GTP + H2O <=> Formamidopyrimidine nucleoside triphosphate (R00428, EC 3.5.4.16). Catalysed by GTP cyclohydrolase IA: folE (H9I45_01135), folE (H9I45_06100).
(2) Formamidopyrimidine nucleoside triphosphate => 2,5-Diaminopyrimidine nucleoside triphosphate. Formamidopyrimidine nucleoside triphosphate + H2O <=> 2,5-Diaminopyrimidine nucleoside triphosphate + Formate (R05046, EC 3.5.4.16). Catalysed by GTP cyclohydrolase IA: folE.
(3) 2,5-Diaminopyrimidine nucleoside triphosphate <=> 2,5-Diamino-6-(5'-triphosphoryl-3',4'-trihydroxy-2'-oxopentyl)-amino-4-oxopyrimidine (R05048, EC 3.5.4.16). Catalysed by GTP cyclohydrolase IA: folE.
(4) 2,5-Diamino-6-(5'-triphosphoryl-3',4'-trihydroxy-2'-oxopentyl)-amino-4-oxopyrimidine => 7,8-Dihydroneopterin 3'-triphosphate. 7,8-Dihydroneopterin 3'-triphosphate + H2O <=> 2,5-Diamino-6-(5'-triphosphoryl-3',4'-trihydroxy-2'-oxopentyl)-amino-4-oxopyrimidine (R04639, EC 3.5.4.16). Catalysed by GTP cyclohydrolase IA: folE.
(5) 7,8-Dihydroneopterin 3'-triphosphate => Dihydroneopterin phosphate. Reaction R04638. No gene is listed for this step.
(6) Dihydroneopterin phosphate => 7,8-Dihydroneopterin. Reaction R04621. No gene is listed for this step.
- Alternative to steps 5-6: 7,8-Dihydroneopterin 3'-triphosphate => 7,8-Dihydroneopterin. 7,8-Dihydroneopterin 3'-triphosphate + 3 H2O <=> 7,8-Dihydroneopterin + 3 Orthophosphate (R04620, EC 3.1.3.1). Catalysed by alkaline phosphatase: H9I45_15975.
(7) 7,8-Dihydroneopterin => 6-(Hydroxymethyl)-7,8-dihydropterin. 7,8-Dihydroneopterin <=> Glycolaldehyde + 6-(Hydroxymethyl)-7,8-dihydropterin (R03504, EC 4.1.2.25). Catalysed by 7,8-dihydroneopterin aldolase/epimerase/oxygenase: folB (H9I45_11680).
(8) 6-(Hydroxymethyl)-7,8-dihydropterin => 6-Hydroxymethyl-7,8-dihydropterin diphosphate. Reaction R03503. No gene is listed for this step.
(9) From the product of step 7: 6-(Hydroxymethyl)-7,8-dihydropterin => Dihydropteroate. 6-(Hydroxymethyl)-7,8-dihydropterin + 4-Aminobenzoate <=> Dihydropteroate + H2O (R03066, EC 2.5.1.15). Catalysed by dihydropteroate synthase: folP (H9I45_06850).
(10) From the product of step 8: 6-Hydroxymethyl-7,8-dihydropterin diphosphate => Dihydropteroate. 6-Hydroxymethyl-7,8-dihydropterin diphosphate + 4-Aminobenzoate <=> Diphosphate + Dihydropteroate (R03067, EC 2.5.1.15). Catalysed by dihydropteroate synthase: folP.
(11) Dihydropteroate => Dihydrofolate. ATP + Dihydropteroate + L-Glutamate <=> ADP + Orthophosphate + Dihydrofolate (R02237, EC 6.3.2.12, 6.3.2.17). Catalysed by dihydrofolate synthase / folylpolyglutamate synthase: H9I45_15400.
(12) Dihydrofolate <=> Tetrahydrofolate. Tetrahydrofolate + NAD+ <=> Dihydrofolate + NADH + H+ (R00936, EC 1.5.1.3). Catalysed by dihydrofolate reductase: H9I45_13330. Alternatively: Tetrahydrofolate + NADP+ <=> Dihydrofolate + NADPH + H+ (R00939, EC 1.5.1.3). Catalysed by dihydrofolate reductase: H9I45_13330.

Reaction sequence 2 (genes listed for only part of it):
(1) GTP => Formamidopyrimidine nucleoside triphosphate. Reaction R00428 (folE), as in step 1 of reaction sequence 1.
(2) Formamidopyrimidine nucleoside triphosphate => 2,5-Diaminopyrimidine nucleoside triphosphate. Reaction R05046 (folE), as in step 2 of reaction sequence 1.
(3) 2,5-Diaminopyrimidine nucleoside triphosphate => 2,5-Diamino-6-(5'-triphosphoryl-3',4'-trihydroxy-2'-oxopentyl)-amino-4-oxopyrimidine. Reaction R05048 (folE), as in step 3 of reaction sequence 1.
(4) 2,5-Diamino-6-(5'-triphosphoryl-3',4'-trihydroxy-2'-oxopentyl)-amino-4-oxopyrimidine => 7,8-Dihydroneopterin 3'-triphosphate. Reaction R04639 (folE), as in step 4 of reaction sequence 1.
(5) 7,8-Dihydroneopterin 3'-triphosphate => 6-Carboxy-5,6,7,8-tetrahydropterin. 7,8-Dihydroneopterin 3'-triphosphate + H2O <=> 6-Carboxy-5,6,7,8-tetrahydropterin + Acetaldehyde + Triphosphate (R09959, EC 4.1.2.50). Catalysed by 6-pyruvoyltetrahydropterin/6-carboxytetrahydropterin synthase: H9I45_04135, H9I45_11970.
(6) 6-Carboxy-5,6,7,8-tetrahydropterin => 7-Carboxy-7-carbaguanine. 6-Carboxy-5,6,7,8-tetrahydropterin <=> 7-Carboxy-7-carbaguanine + Ammonia (R10002, EC 4.3.99.3). Catalysed by 7-carboxy-7-deazaguanine synthase: H9I45_00215.
(7) 7-Carboxy-7-carbaguanine => 7-Cyano-7-carbaguanine. Reaction R09978. No gene is listed for this step.
(8) 7-Cyano-7-carbaguanine => 7-Aminomethyl-7-carbaguanine. Reaction R07605. No gene is listed for this step.

Reaction sequence 3 (genes listed for only part of it):
(1) GTP => (8S)-3',8-Cyclo-7,8-dihydroguanosine 5'-triphosphate. GTP + S-Adenosyl-L-methionine + Reduced acceptor <=> (8S)-3',8-Cyclo-7,8-dihydroguanosine 5'-triphosphate + 5'-Deoxyadenosine + L-Methionine + Acceptor (R09394, EC 4.1.99.22). Catalysed by GTP 3',8-cyclase: moaA (H9I45_12425).
(2) (8S)-3',8-Cyclo-7,8-dihydroguanosine 5'-triphosphate => Precursor Z. (8S)-3',8-Cyclo-7,8-dihydroguanosine 5'-triphosphate + H2O <=> Precursor Z + Diphosphate (R11372, EC 4.6.1.17). Catalysed by cyclic pyranopterin monophosphate synthase: moaC (H9I45_12440).
(3) Precursor Z => Molybdopterin. Precursor Z + 2 Thiocarboxy-[sulfur-carrier protein] <=> Molybdopterin + 2 Sulfur-carrier protein (R09395, EC 2.8.1.12). Catalysed by molybdopterin synthase catalytic subunit: H9I45_11570.
(4) Molybdopterin => Adenylated molybdopterin. Reaction R09726. No gene is listed for this step.
(5) Adenylated molybdopterin => Molybdoenzyme molybdenum cofactor. Adenylated molybdopterin + Molybdate <=> Molybdoenzyme molybdenum cofactor + AMP + H2O (R09735, EC 2.10.1.1). Catalysed by molybdopterin molybdotransferase: H9I45_12435.

Further reactions:
- GTP => 2,5-Diamino-6-(5-phospho-D-ribosylamino)pyrimidin-4(3H)-one. GTP + 4 H2O <=> Formate + 2,5-Diamino-6-(5-phospho-D-ribosylamino)pyrimidin-4(3H)-one + 2 Orthophosphate (R00425, EC 3.5.4.25). Catalysed by GTP cyclohydrolase II: H9I45_08820; 3,4-dihydroxy 2-butanone 4-phosphate synthase / GTP cyclohydrolase II: ribB (H9I45_04095).
- 7,8-Dihydroneopterin 3'-triphosphate => 6-Pyruvoyltetrahydropterin. 7,8-Dihydroneopterin 3'-triphosphate <=> 6-Pyruvoyltetrahydropterin + Triphosphate (R04286, EC 4.2.3.12). Catalysed by 6-pyruvoyltetrahydropterin/6-carboxytetrahydropterin synthase: H9I45_04135, H9I45_11970.
- 7,8-Dihydroneopterin => 7,8-Dihydroxanthopterin. 7,8-Dihydroneopterin + Oxygen <=> 7,8-Dihydroxanthopterin + Formate + Glycolaldehyde (R11037, EC 1.13.11.81). Catalysed by 7,8-dihydroneopterin aldolase/epimerase/oxygenase: folB.
- 7,8-Dihydroneopterin <=> 7,8-Dihydromonapterin (R11073, EC 5.1.99.8). Catalysed by 7,8-dihydroneopterin aldolase/epimerase/oxygenase: folB.
- Dihydrofolate <=> Folate. Dihydrofolate + NAD+ <=> Folate + NADH + H+ (R02235, EC 1.5.1.3). Catalysed by dihydrofolate reductase: H9I45_13330.
- Folate => Tetrahydrofolate. Tetrahydrofolate + 2 NAD+ <=> Folate + 2 NADH + 2 H+ (R00937, EC 1.5.1.3). Catalysed by dihydrofolate reductase: H9I45_13330.
- Tetrahydrofolate <=> THF-L-glutamate. ATP + Tetrahydrofolate + L-Glutamate <=> ADP + Orthophosphate + THF-L-glutamate (R00942, EC 6.3.2.17). Catalysed by dihydrofolate synthase / folylpolyglutamate synthase: H9I45_15400.
- Folate => Tetrahydrofolate. Tetrahydrofolate + 2 NADP+ <=> Folate + 2 NADPH + 2 H+ (R00940, EC 1.5.1.3). Catalysed by dihydrofolate reductase: H9I45_13330.
- Dihydrofolate <=> Folate. Dihydrofolate + NADP+ <=> Folate + NADPH + H+ (R02236, EC 1.5.1.3). Catalysed by dihydrofolate reductase: H9I45_13330.
- Tetrahydrobiopterin => 4a-Hydroxytetrahydrobiopterin. L-Phenylalanine + Tetrahydrobiopterin + Oxygen <=> L-Tyrosine + 4a-Hydroxytetrahydrobiopterin (R07211, EC 1.14.16.1). Catalysed by phenylalanine-4-hydroxylase: H9I45_12595.
- 4a-Hydroxytetrahydrobiopterin => Dihydrobiopterin. 4a-Hydroxytetrahydrobiopterin <=> Dihydrobiopterin + H2O (R04734, EC 4.2.1.96). Catalysed by 4a-hydroxytetrahydrobiopterin dehydratase: H9I45_01935.
- 7,8-Dihydrobiopterin => Tetrahydrobiopterin. Tetrahydrobiopterin + NADP+ <=> 7,8-Dihydrobiopterin + NADPH + H+ (R11765, EC 1.5.1.3). Catalysed by dihydrofolate reductase: H9I45_13330.
- Molybdoenzyme molybdenum cofactor => Guanylyl molybdenum cofactor. Molybdoenzyme molybdenum cofactor + GTP <=> Guanylyl molybdenum cofactor + Diphosphate (R11581, EC 2.7.7.77). Catalysed by molybdenum cofactor guanylyltransferase: H9I45_12445.
- Molybdoenzyme molybdenum cofactor => Cytidylyl molybdenum cofactor. Molybdoenzyme molybdenum cofactor + CTP <=> Cytidylyl molybdenum cofactor + Diphosphate (R11582, EC 2.7.7.76). Catalysed by molybdenum cofactor cytidylyltransferase: H9I45_12695.
- Chorismate => 4-Amino-4-deoxychorismate. Chorismate + L-Glutamine <=> 4-Amino-4-deoxychorismate + L-Glutamate (R01716, EC 2.6.1.85). Catalysed by para-aminobenzoate synthetase component I: H9I45_12900.
- THF-polyglutamate <=> THF-polyglutamate. ATP + THF-polyglutamate(n) + L-Glutamate <=> ADP + Orthophosphate + THF-polyglutamate(n+1) (R04241, EC 6.3.2.17). Catalysed by dihydrofolate synthase / folylpolyglutamate synthase: H9I45_15400.

This pathway is Folate biosynthesis - Polaribacter haliotis.
KEGG pathway phal00790
Class: Metabolism > Metabolism of cofactors and vitamins
